5-phospho-alpha-D-ribose 1-diphosphate biosynthesis in Martelella radicis

Class: Metabolic intermediate biosynthesis. Proteins placed by automatic annotation (unreviewed entries).

Sub-pathway: 5-phospho-alpha-D-ribose 1-diphosphate from D-ribose 5-phosphate (route I)
Step 1 of 1: ribose-phosphate diphosphokinase (EC 2.7.6.1). Genes: prs (GGR30_001399, A0A7W6KI81)
  D-ribose 5-phosphate + ATP = 5-phospho-alpha-D-ribose 1-diphosphate + AMP + H(+) [RHEA:15609]

Sub-pathway: 5-phospho-alpha-D-ribose 1-diphosphate from D-ribose 5-phosphate (route II)
Step 3 of 3: ribose 1,5-bisphosphate phosphokinase (EC 2.7.4.23). Genes: phnN (GGR30_003056, A0A7W6PB50)
  alpha-D-ribose 1,5-bisphosphate + ATP = 5-phospho-alpha-D-ribose 1-diphosphate + ADP [RHEA:20109]

Not placed at a step:
Member: phosphopentomutase (EC 5.4.2.7). Genes: deoB (GGR30_002040, A0A7W6PA74)
  2-deoxy-alpha-D-ribose 1-phosphate = 2-deoxy-D-ribose 5-phosphate [RHEA:27658]
  alpha-D-ribose 1-phosphate = D-ribose 5-phosphate [RHEA:18793]
